Organism: Mobiluncus mulieris ATCC 35239. Proteins placed by automatic annotation (unreviewed entries).

Sub-pathway: AMP from IMP
Step 1 of 2: adenylosuccinate synthase (EC 6.3.4.4). Genes: purA (HMPREF0580_0477, E0QNL3)
  IMP + L-aspartate + GTP = N(6)-(1,2-dicarboxyethyl)-AMP + GDP + phosphate + 2 H(+) [RHEA:15753]

Pathway: AMP biosynthesis via de novo pathway (purine metabolism) in Mobiluncus mulieris ATCC 35239.
